Organism: Galdieria sulphuraria
Source: MapMan bin assignment (Mercator4 X4, Ensembl Plants 39)

Alpha component (1):
- Gasu_15160 (CCAAT box binding factor family)

Beta component (1):
Gasu_58180

MapMan bin: RNA biosynthesis > RNA polymerase II-dependent transcription > pre-initiation complex > TATA box-binding protein (TBP) regulation > NC2 regulator complex
Identifier: 15.3.2.7.1
Parent bin: RNA biosynthesis > RNA polymerase II-dependent transcription > pre-initiation complex > TATA box-binding protein (TBP) regulation
Child terms with annotated genes: RNA biosynthesis > RNA polymerase II-dependent transcription > pre-initiation complex > TATA box-binding protein (TBP) regulation > NC2 regulator complex > alpha component (1); RNA biosynthesis > RNA polymerase II-dependent transcription > pre-initiation complex > TATA box-binding protein (TBP) regulation > NC2 regulator complex > beta component (1)
